A KEGG organism pathway
Organism: Puma concolor (puma) (Eukaryotes > Animals > Mammals > Carnivora)
Genes are placed on KEGG's reference pathway by orthology. The organism may not use every step.

## Interactions and regulation (reference wiring, genes placed by orthology)
* Key: -> activation, -| inhibition, => induced expression, =| repressed expression, --- binding, -+- dissociation, ..> indirect effect, -/- lost interaction, ... state change.
* DRD2/CNR1 -> GNAI2 group (GNAI2, GNAI1, GNAI3, GNAO1)
* Calcium cation --- CALM3 group (CALM3, CALM1, CALML4, CALM2, 112867219 [CALM], 112867742 [CALM])
* CALM3 group -> ADCY1 group (ADCY1, ADCY2, ADCY3, ADCY4, ADCY5, ADCY6, ADCY7, ADCY8, ADCY9)
* ADCY1 group -> 3',5'-Cyclic AMP
* 3',5'-Cyclic AMP -> RAPGEF3/RAPGEF4
* RAPGEF3/RAPGEF4 -> RAP1A/RAP1B
* MRAS -| RAPGEF5
* RAPGEF5 -> RAP1A/RAP1B
* GDP --- RAP1A/RAP1B
* DOCK4 -> RAP1A/RAP1B
* RAP1GAP -> RAP1A/RAP1B
* RAP1A/RAP1B -> APBB1IP; ARAP3; the complex of SRC + FARP2; the complex of VAV1/VAV2/VAV3 + TIAM1; AFDN; KRIT1; RGS14; RASSF5; PRKD2/PRKD1/PRKD3; BRAF; MAP2K3/MAP2K6; PIK3CD group (PIK3CD, PIK3CB, PIK3CA, PIK3R1, PIK3R3); PLCE1
* RAP1A/RAP1B -| ID1
* ID1 -| THBS1
* ARAP3 -> RHOA
* RHOA -> ACTB/ACTG1
* APBB1IP -> TLN1/TLN2; PFN2 group (PFN2, PFN3, PFN4, 112870752 [PFN]); ENAH/EVL
* TLN1/TLN2 -> ITGA2B/ITGB3
* ENAH/EVL -> ACTB/ACTG1
* PFN2 group -> ACTB/ACTG1
* the complex of SRC + FARP2 -> CDC42
* CDC42 -> ACTB/ACTG1; the complex of PRKCZ/PRKCI + PARD6A/PARD6B + PARD3
* RASSF5 -> ITGAL group (ITGAL, ITGAM, ITGB2, ITGB1)
* RGS14 -> ITGAL group
* KRIT1 -> CTNNB1
* CTNNB1 -> CDH1
* AFDN -> CTNND1
* AFDN -| SIPA1
* SIPA1 -> RAP1A/RAP1B
* CTNND1 -> CDH1
* the complex of VAV1/VAV2/VAV3 + TIAM1 -> RAC1/RAC2
* RAC1/RAC2 -> the complex of PRKCZ/PRKCI + PARD6A/PARD6B + PARD3
* PIK3CD group -> AKT2/AKT3
* MAP2K3/MAP2K6 -> MAPK13/MAPK14/MAPK12
* BRAF -> MAP2K1/MAP2K2
* MAP2K1/MAP2K2 -> MAPK3/MAPK1 (phosphorylation)
* PRKD2/PRKD1/PRKD3 -> ITGAL group
* F2R group (F2R, P2RY1, LPAR1, LPAR2, LPAR3, LPAR4, LPAR5, ADORA2A, ADORA2B) -> GNAS/112869430 [GNAS]; 112868673 [GNAQ]
* 112868673 [GNAQ] -> PLCB3 group (PLCB3, PLCB2, PLCB4, PLCB1)
* PLCB3 group -> Diacylglycerol; Calcium cation
* Diacylglycerol -> RASGRP3
* RASGRP3 -> RAP1A/RAP1B
* GNAS/112869430 [GNAS] -> ADCY1 group
* SIPA1L1 -> RAP1A/RAP1B
* SIPA1L2 -> RAP1A/RAP1B
* EGF group (EGF, FGF1, FGF7, FGF5, FGF9, FGF6, FGF20, FGF17, FGF16, FGF21, FGF23, NGF, IGF1, PDGFB, PDGFC, PDGFD, CSF1, KITLG, VEGFA, VEGFB, PGF, VEGFC, VEGFD, HGF, ANGPT1, ANGPT2, ANGPT4, EFNA5, 112851620 [EFNA]) -> EGFR group (EGFR, FGFR1, FGFR2, FGFR4, INSR, IGF1R, PDGFRA, PDGFRB, CSF1R, KIT, FLT1, FLT4, KDR, MET, TEK, EPHA2)
* EGFR group -> PLCB3 group; CRK/CRKL
* CRK/CRKL -> RAPGEF1
* RAPGEF1 -> RAP1A/RAP1B
* CDH1 -> RAPGEF1
* BCAR1 -> CRK/CRKL
* CTNNB1 -> MAGI1/MAGI3
* MAGI1/MAGI3 -> RAPGEF2/RAPGEF6
* RAPGEF2/RAPGEF6 -> RAP1A/RAP1B
* LAT -> the complex of LCP2 + FYB1 + SKAP1
* PLCG1 -> Diacylglycerol; Calcium cation
* Diacylglycerol -> PRKCA/PRKCB/PRKCG
* PRKCA/PRKCB/PRKCG -> PRKD2/PRKD1/PRKD3
* PRKD2/PRKD1/PRKD3 -> RAP1A/RAP1B
* the complex of LCP2 + SKAP1 -> RAP1A/RAP1B
* GTP --- RAP1A/RAP1B
* KRAS/NRAS -> BRAF; RAF1; PLCE1
* KRAS/NRAS --- GTP
* RAF1 -> MAP2K1/MAP2K2

## Genes
* PIK3CD (112848856): phosphatidylinositol 4,5-bisphosphate 3-kinase catalytic subunit delta isoform [K00922; EC 2.7.1.153]
* PIK3CB (112849397): phosphatidylinositol 4,5-bisphosphate 3-kinase catalytic subunit beta isoform [K00922; EC 2.7.1.153]
* PIK3CA (112849524): phosphatidylinositol 4,5-bisphosphate 3-kinase catalytic subunit alpha isoform [K00922; EC 2.7.1.153]
* PLCG1 (112869500): 1-phosphatidylinositol 4,5-bisphosphate phosphodiesterase gamma-1 [K01116; EC 3.1.4.11]
* CTNNB1 (112850292): catenin beta-1 [K02105]
* CALM3 (112850749): calmodulin-3 [K02183]
* CALM1 (112856098): calmodulin-like [K02183]
* CALML4 (112856351): LOW QUALITY PROTEIN: calmodulin-like protein 4 [K02183]
* 112867219: calmodulin-like protein 3 [K02183]
* 112867742: calmodulin-like [K02183]
* CALM2 (112868964): calmodulin-2 [K02183]
* NGF (112872060): beta-nerve growth factor [K02582]
* PIK3R1 (112861619): phosphatidylinositol 3-kinase regulatory subunit alpha isoform X1 [K02649]
* PIK3R3 (112868847): phosphoinositide-3-kinase regulatory subunit alpha/beta/delta [K02649]
* PRKCA (112864470): LOW QUALITY PROTEIN: protein kinase C alpha type [K02677; EC 2.7.11.13]
* F2R (112861690): proteinase-activated receptor 1 [K03914]
* DRD2 (112864952): D(2) dopamine receptor isoform X1 [K04145]
* PARD3 (112867938): partitioning defective 3 homolog [K04237]
* ADORA2A (112870511): adenosine receptor A2a isoform X1 [K04266]
* ADORA2B (112857131): adenosine receptor A2b [K04267]
* P2RY1 (112850273): P2Y purinoceptor 1 [K04270]
* LPAR4 (112871167): lysophosphatidic acid receptor 4 [K04275]
* CNR1 (112862300): cannabinoid receptor 1 [K04277]
* LPAR1 (112867216): lysophosphatidic acid receptor 1 isoform X1 [K04289]
* LPAR2 (112852987): lysophosphatidic acid receptor 2 [K04291]
* LPAR3 (112848627): lysophosphatidic acid receptor 3 [K04294]
* RAPGEF4 (112848530): Rap guanine nucleotide exchange factor 4 [K04351]
* RAP1A (112848655): ras-related protein Rap-1A isoform X1 [K04353]
* EGF (112858016): pro-epidermal growth factor isoform X1 [K04357]
* FGF7 (112855096): fibroblast growth factor 7 [K04358]
* FGF5 (112858559): fibroblast growth factor 5 isoform X1 [K04358]
* FGF9 (112860871): fibroblast growth factor 9 [K04358]
* FGF6 (112867668): fibroblast growth factor 6 [K04358]
* FGF20 (112869913): fibroblast growth factor 20 [K04358]
* FGF17 (112869983): fibroblast growth factor 17 isoform X1 [K04358]
* FGF16 (112870825): fibroblast growth factor 16 [K04358]
* EGFR (112860068): epidermal growth factor receptor [K04361; EC 2.7.10.1]
* FGFR1 (112858029): fibroblast growth factor receptor 1 isoform X1 [K04362; EC 2.7.10.1]
* PDGFRA (112858116): platelet-derived growth factor receptor alpha isoform X1 [K04363; EC 2.7.10.1]
* BRAF (112866443): serine/threonine-protein kinase B-raf [K04365; EC 2.7.11.1]
* RAF1 (112859466): RAF proto-oncogene serine/threonine-protein kinase isoform X1 [K04366; EC 2.7.11.1]
* MAP2K1 (112855545): dual specificity mitogen-activated protein kinase kinase 1 [K04368; EC 2.7.12.2]
* MAP2K2 (112852828): dual specificity mitogen-activated protein kinase kinase 2 [K04369; EC 2.7.12.2]
* MAPK3 (112856394): mitogen-activated protein kinase 3 [K04371; EC 2.7.11.24]
* MAPK1 (112870302): mitogen-activated protein kinase 1 [K04371; EC 2.7.11.24]
* RAC1 (112859959): ras-related C3 botulinum toxin substrate 1 [K04392]
* CDC42 (112872162): cell division control protein 42 homolog [K04393]
* MAP2K3 (112857077): dual specificity mitogen-activated protein kinase kinase 3 [K04432; EC 2.7.12.2]
* MAP2K6 (112864599): dual specificity mitogen-activated protein kinase kinase 6 [K04433; EC 2.7.12.2]
* CRK (112854202): adapter molecule crk isoform X1 [K04438]
* CRKL (112870314): crk-like protein [K04438]
* MAPK13 (112862836): mitogen-activated protein kinase 13 [K04441; EC 2.7.11.24]
* MAPK14 (112862837): mitogen-activated protein kinase 14 [K04441; EC 2.7.11.24]
* MAPK12 (112863384): mitogen-activated protein kinase 12 [K04441; EC 2.7.11.24]
* AKT2 (112851313): RAC-beta serine/threonine-protein kinase [K04456; EC 2.7.11.1]
* AKT3 (112863208): RAC-gamma serine/threonine-protein kinase [K04456; EC 2.7.11.1]
* RHOA (112853046): transforming protein RhoA [K04513]
* INSR (112852904): insulin receptor [K04527; EC 2.7.10.1]
* GNAO1 (112857493): guanine nucleotide-binding protein G(o) subunit alpha [K04534]
* GNAI2 (112852602): guanine nucleotide-binding protein G(i) subunit alpha-2 [K04630]
* GNAI1 (112866857): guanine nucleotide-binding protein G(i) subunit alpha-1 [K04630]
* GNAI3 (112872095): guanine nucleotide-binding protein G(k) subunit alpha [K04630]
* GNAS (112869078): guanine nucleotide-binding protein G(s) subunit alpha-like [K04632]
* 112869430: neuroendocrine secretory protein 55 [K04632]
* 112868673: guanine nucleotide-binding protein G(q) subunit alpha isoform X1 [K04634]
* ID1 (112869366): DNA-binding protein inhibitor ID-1 [K04680]
* IGF1R (112855479): insulin-like growth factor 1 receptor [K05087; EC 2.7.10.1]
* PDGFRB (112860921): platelet-derived growth factor receptor beta isoform X1 [K05089; EC 2.7.10.1]
* CSF1R (112860488): macrophage colony-stimulating factor 1 receptor [K05090; EC 2.7.10.1]
* KIT (112858022): mast/stem cell growth factor receptor Kit [K05091; EC 2.7.10.1]
* FGFR2 (112854765): fibroblast growth factor receptor 2 [K05093; EC 2.7.10.1]
* FGFR4 (112860952): fibroblast growth factor receptor 4 isoform X1 [K05095; EC 2.7.10.1]
* FLT1 (112860856): vascular endothelial growth factor receptor 1 [K05096; EC 2.7.10.1]
* FLT4 (112860716): vascular endothelial growth factor receptor 3 [K05097; EC 2.7.10.1]
* KDR (112858053): vascular endothelial growth factor receptor 2 [K05098; EC 2.7.10.1]
* MET (112866634): hepatocyte growth factor receptor [K05099; EC 2.7.10.1]
* EPHA2 (112861861): ephrin type-A receptor 2 [K05103; EC 2.7.10.1]
* TEK (112856283): angiopoietin-1 receptor [K05121; EC 2.7.10.1]
* GRIN2A (112853155): glutamate receptor ionotropic, NMDA 2A [K05209]
* GRIN2B (112867262): glutamate receptor ionotropic, NMDA 2B [K05210]
* VEGFA (112862794): vascular endothelial growth factor A [K05448]
* VEGFC (112869936): vascular endothelial growth factor C [K05449]
* VEGFD (112871693): vascular endothelial growth factor D [K05449]
* PDGFC (112858328): platelet-derived growth factor C [K05450]
* PDGFD (112865896): platelet-derived growth factor D [K05450]
* CSF1 (112871949): macrophage colony-stimulating factor 1 isoform X1 [K05453]
* IGF1 (112863499): insulin-like growth factor I isoform X1 [K05459]
* HGF (112866583): hepatocyte growth factor isoform X1 [K05460]
* KITLG (112863299): kit ligand [K05461]
* 112851620: ephrin-A4-like [K05462]
* EFNA5 (112860543): LOW QUALITY PROTEIN: ephrin-A5 [K05462]
* ANGPT1 (112859408): angiopoietin-1 isoform X1 [K05465]
* ANGPT2 (112869986): angiopoietin-2 isoform X1 [K05466]
* ANGPT4 (112869557): LOW QUALITY PROTEIN: angiopoietin-4 [K05467]
* MAGI1 (112852497): atrophin-1 interacting protein 3 (BAI1-associated protein 1) [K05631]
* CDH1 (112857227): cadherin-1 isoform X1 [K05689]
* CTNND1 (112865099): catenin delta-1 [K05690]
* ACTB (112860092): actin, cytoplasmic 1 [K05692]
* ACTG1 (112864619): actin, cytoplasmic 2 [K05692]
* AFDN (112849252): afadin isoform X1 [K05702]
* SRC (112869273): proto-oncogene tyrosine-protein kinase Src [K05704; EC 2.7.10.2]
* ITGAL (112856284): integrin alpha-L [K05718]
* ITGB1 (112867303): integrin beta-1 [K05719]
* BCAR1 (112857231): breast cancer anti-estrogen resistance protein 1 [K05726]
* VAV1 (112852876): proto-oncogene vav [K05730]
* VAV2 (112860360): guanine nucleotide exchange factor VAV2 [K05730]
* VAV3 (112864658): guanine nucleotide exchange factor VAV3 [K05730]
* TIAM1 (112849321): T-lymphoma invasion and metastasis-inducing protein 1 isoform X1 [K05731]
* ENAH (112863169): protein enabled homolog [K05746]
* PFN2 (112849669): profilin-2 isoform X1 [K05759]
* PFN3 (112861515): profilin-3 [K05759]
* PFN4 (112864340): profilin-4 [K05759]
* 112870752: profilin-1-like [K05759]
* PLCB3 (112851908): LOW QUALITY PROTEIN: 1-phosphatidylinositol 4,5-bisphosphate phosphodiesterase beta-3 [K05858; EC 3.1.4.11]
* PLCB2 (112855622): 1-phosphatidylinositol 4,5-bisphosphate phosphodiesterase beta-2 [K05858; EC 3.1.4.11]
* PLCB4 (112869362): 1-phosphatidylinositol 4,5-bisphosphate phosphodiesterase beta-4 [K05858; EC 3.1.4.11]
* PLCB1 (112869587): 1-phosphatidylinositol 4,5-bisphosphate phosphodiesterase beta-1 [K05858; EC 3.1.4.11]
* PLCE1 (112854425): 1-phosphatidylinositol 4,5-bisphosphate phosphodiesterase epsilon-1 isoform X1 [K05860; EC 3.1.4.11]
* PRKCI (112849338): protein kinase C iota type [K06069; EC 2.7.11.13]
* PRKD2 (112850751): serine/threonine-protein kinase D2 [K06070; EC 2.7.11.13]
* PRKD1 (112855219): serine/threonine-protein kinase D1 isoform X1 [K06070; EC 2.7.11.13]
* PRKD3 (112864069): serine/threonine-protein kinase D3 [K06070; EC 2.7.11.13]
* FARP2 (112867761): FERM, ARHGEF and pleckstrin domain-containing protein 2 [K06082]
* PARD6A (112857433): partitioning defective 6 homolog alpha isoform X1 [K06093]
* PARD6B (112869298): partitioning defective 6 homolog beta [K06093]
* MAGI3 (112864958): membrane-associated guanylate kinase-related [K06112]
* TLN1 (112854082): talin-1-like [K06271]
* TLN2 (112855557): talin-2 [K06271]
* RAPGEF1 (112849767): Rap guanine nucleotide exchange factor 1 [K06277]
* ITGAM (112856162): integrin alpha-M-like [K06461]
* ITGB2 (112849420): integrin beta-2 [K06464]
* ITGA2B (112853975): LOW QUALITY PROTEIN: integrin alpha-IIb [K06476]
* ITGB3 (112862191): LOW QUALITY PROTEIN: integrin beta-3 [K06493]
* LCP2 (112861606): lymphocyte cytosolic protein 2 [K07361]
* LAT (112857361): linker for activation of T-cells family member 1 isoform X1 [K07362]
* KRAS (112868012): GTPase KRas isoform X1 [K07827]
* NRAS (112848478): GTPase NRas [K07828]
* MRAS (112849549): ras-related protein M-Ras [K07831]
* RALA (112866929): Ras-related protein Ral-A [K07834]
* RALB (112848778): Ras-related protein Ral-B [K07835]
* RAP1B (112863816): ras-related protein Rap-1b [K07836]
* RAC2 (112863355): ras-related C3 botulinum toxin substrate 2 [K07860]
* SIPA1 (112851939): signal-induced proliferation-associated gene 1 [K08013]
* RAPGEF3 (112867519): Rap guanine nucleotide exchange factor 3 [K08014]
* RASSF5 (112857930): Ras association domain-containing protein 5 [K08015]
* RAPGEF2 (112859075): rap guanine nucleotide exchange factor 2 isoform X1 [K08018]
* RAPGEF5 (112866765): Rap guanine nucleotide exchange factor 5 [K08019]
* RAPGEF6 (112860319): Rap guanine nucleotide exchange factor 6 [K08020]
* ADCY1 (112859788): adenylate cyclase type 1 [K08041; EC 4.6.1.1]
* ADCY2 (112860207): adenylate cyclase type 2 [K08042; EC 4.6.1.1]
* ADCY3 (112864041): adenylate cyclase type 3 isoform X1 [K08043; EC 4.6.1.1]
* ADCY4 (112855238): adenylate cyclase type 4 [K08044; EC 4.6.1.1]
* ADCY5 (112849881): adenylate cyclase type 5 [K08045; EC 4.6.1.1]
* ADCY6 (112867731): adenylate cyclase type 6 [K08046; EC 4.6.1.1]
* ADCY7 (112857348): adenylate cyclase type 7 [K08047; EC 4.6.1.1]
* ADCY8 (112859389): adenylate cyclase type 8 [K08048; EC 4.6.1.1]
* ADCY9 (112853291): adenylate cyclase type 9 [K08049; EC 4.6.1.1]
* LPAR5 (112867719): lysophosphatidic acid receptor 5 [K08390]
* RASGRP3 (112864119): ras guanyl-releasing protein 3 [K12362]
* ARAP3 (112861091): Arf-GAP with Rho-GAP domain, ANK repeat and PH domain-containing protein 3 [K12490]
* THBS1 (112855318): thrombospondin-1 [K16857]
* VEGFB (112851906): vascular endothelial growth factor B [K16858]
* PGF (112856270): placenta growth factor isoform X1 [K16859]
* PDGFB (112863445): platelet-derived growth factor subunit B [K17386]
* DOCK4 (112866385): dedicator of cytokinesis protein 4 [K17697]
* FYB1 (112861142): FYN binding protein [K17698]
* SKAP1 (112854046): src kinase associated phosphoprotein 1 [K17699]
* RAP1GAP (112862148): RAP1 GTPase activating protein 1 [K17700]
* SIPA1L1 (112854980): signal-induced proliferation-associated 1 like protein 1 [K17701]
* SIPA1L2 (112851531): signal-induced proliferation-associated 1 like protein 2 [K17702]
* SIPA1L3 (112851282): signal-induced proliferation-associated 1 like protein 3 [K17703]
* APBB1IP (112867958): amyloid beta A4 precursor protein-binding family B member 1-interacting protein [K17704]
* KRIT1 (112866325): krev interaction trapped protein 1 [K17705]
* RGS14 (112860359): regulator of G-protein signaling 14 [K17706]
* FGF1 (112861306): fibroblast growth factor 1 isoform X1 [K18496]
* PRKCZ (112861986): protein kinase C zeta type [K18952; EC 2.7.11.13]
* PRKCB (112853117): protein kinase C beta type [K19662; EC 2.7.11.13]
* PRKCG (112850908): protein kinase C gamma type [K19663; EC 2.7.11.13]
* FGF23 (112867914): fibroblast growth factor 23 [K22428]
* FGF21 (112851220): fibroblast growth factor 21 [K22429]
* EVL (112855258): Ena/VASP-like protein [K23487]

The pathway described above: Rap1 signaling pathway - Puma concolor (puma)
KEGG pathway pcoo04015
Class: Environmental Information Processing > Signal transduction

Rap1 is a small GTPase that controls diverse processes, such as cell adhesion, cell-cell junction formation and cell polarity. Like all G proteins, Rap1 cycles between an inactive GDP-bound and an active GTP-bound conformation. A variety of extracellular signals control this cycle through the regulation of several unique guanine nucleotide exchange factors (GEFs) and GTPase activating proteins (GAPs). Rap1 plays a dominant role in the control of cell-cell and cell-matrix interactions by regulating the function of integrins and other adhesion molecules in various cell types. Rap1 also regulates MAP kinase (MAPK) activity in a manner highly dependent on the context of cell types.
